Organism: Nocardia stercoris. Proteins placed by automatic annotation (unreviewed entries).

Sub-pathway: UDP from UMP (UMPK route)
Step 1 of 1: UMP kinase (EC 2.7.4.22). Genes: pyrH (EBN03_04985, A0A3M2LDW2)
  UMP + ATP = UDP + ADP [RHEA:24400]

Sub-pathway: CTP from UDP
Step 2 of 2: CTP synthase (glutamine hydrolyzing) (EC 6.3.4.2). Genes: pyrG (EBN03_32550, A0A3M2KWI5)
  UTP + L-glutamine + ATP + H2O = CTP + L-glutamate + ADP + phosphate + 2 H(+) [RHEA:26426]
  UTP + NH4(+) + ATP = CTP + ADP + phosphate + 2 H(+) [RHEA:16597]
  L-glutamine + H2O = L-glutamate + NH4(+) [RHEA:15889]

Pathway: CTP biosynthesis via de novo pathway (pyrimidine metabolism) in Nocardia stercoris.
